# Chlorocyclohexane and chlorobenzene degradation - Mycolicibacterium doricum
KEGG pathway mdr00361
Organism: Mycolicibacterium doricum (Prokaryotes > Bacteria > Actinomycetota > Mycolicibacterium)
Genes are placed on KEGG's reference pathway by orthology. The organism may not use every step.
Class: Metabolism > Xenobiotics biodegradation and metabolism

## Reactions
  2,5-Dichloro-carboxymethylenebut-2-en-4-olide => 2,5-Dichloro-4-oxohex-2-enedioate. 2,5-Dichloro-carboxymethylenebut-2-en-4-olide + H2O <=> 2,5-Dichloro-4-oxohex-2-enedioate (R06835, EC 3.1.1.45). Catalysed by carboxymethylenebutenolidase: MDOR_14680, MDOR_20360.
  cis-2-Chloro-4-carboxymethylenebut-2-en-1,4-olide => 2-Chloromaleylacetate. cis-2-Chloro-4-carboxymethylenebut-2-en-1,4-olide + H2O <=> 2-Chloromaleylacetate (R05511, EC 3.1.1.45). Catalysed by carboxymethylenebutenolidase: MDOR_14680, MDOR_20360.
  trans-4-Carboxymethylenebut-2-en-4-olide => 2-Maleylacetate. trans-4-Carboxymethylenebut-2-en-4-olide + H2O <=> 2-Maleylacetate (R06838, EC 3.1.1.45). Catalysed by carboxymethylenebutenolidase: MDOR_14680, MDOR_20360.
  cis-4-Carboxymethylenebut-2-en-4-olide => 2-Maleylacetate. cis-4-Carboxymethylenebut-2-en-4-olide + H2O <=> 2-Maleylacetate (R03893, EC 3.1.1.45). Catalysed by carboxymethylenebutenolidase: MDOR_14680, MDOR_20360.
  Protoanemonin => cis-Acetylacrylate. Protoanemonin + H2O <=> cis-Acetylacrylate (R05510, EC 3.1.1.45). Catalysed by carboxymethylenebutenolidase: MDOR_14680, MDOR_20360.
  2,3,5-Trichlorodienelactone => 2,3,5-Trichloromaleylacetate. 2,3,5-Trichlorodienelactone + H2O <=> 2,3,5-Trichloromaleylacetate (R09136, EC 3.1.1.45). Catalysed by carboxymethylenebutenolidase: MDOR_14680, MDOR_20360.
